Organism: Actibacterium atlanticum. Proteins placed by automatic annotation (unreviewed entries).

Sub-pathway: L-leucine from 3-methyl-2-oxobutanoate
Step 1 of 4: 2-isopropylmalate synthase (EC 2.3.3.13). Genes: leuA (ATO10_08668, A0A058ZL04)
  3-methyl-2-oxobutanoate + acetyl-CoA + H2O = (2S)-2-isopropylmalate + CoA + H(+) [RHEA:21524]
Step 2 of 4: 3-isopropylmalate dehydratase (EC 4.2.1.33). Genes: leuD (ATO10_06911, A0A058ZM77), leuC (ATO10_06906, A0A058ZN92)
  (2R,3S)-3-isopropylmalate = (2S)-2-isopropylmalate [RHEA:32287]
Step 3 of 4: 3-isopropylmalate dehydrogenase (EC 1.1.1.85). Genes: leuB (ATO10_06926, A0A058ZPB4)
  (2R,3S)-3-isopropylmalate + NAD(+) = 4-methyl-2-oxopentanoate + CO2 + NADH [RHEA:32271]
Step 4 of 4: branched-chain-amino-acid transaminase (EC 2.6.1.42). Genes: ilvE (ATO10_08327, A0A058ZMF9)
  L-leucine + 2-oxoglutarate = 4-methyl-2-oxopentanoate + L-glutamate [RHEA:18321]
  L-valine + 2-oxoglutarate = 3-methyl-2-oxobutanoate + L-glutamate [RHEA:24813]
  L-isoleucine + 2-oxoglutarate = (S)-3-methyl-2-oxopentanoate + L-glutamate [RHEA:24801]

Pathway: L-leucine biosynthesis (amino-acid biosynthesis) in Actibacterium atlanticum.
